Organism: Patulibacter medicamentivorans. Proteins placed by automatic annotation (unreviewed entries).

Sub-pathway: sirohydrochlorin from precorrin-2
Step 1 of 1: precorrin-2 dehydrogenase (EC 1.3.1.76). Genes: PAI11_39580 (H0EAT3)
  precorrin-2 + NAD(+) = sirohydrochlorin + NADH + 2 H(+) [RHEA:15613]

Pathway: siroheme biosynthesis (porphyrin-containing compound metabolism) in Patulibacter medicamentivorans.
